Glycolysis / Gluconeogenesis - Salipiger sp. CCB-MM3
KEGG pathway yan00010
Organism: Salipiger sp. CCB-MM3 (Prokaryotes > Bacteria > Alphaproteobacteria > Salipiger)
The steps and any description are KEGG's general ones. This genome's genes are matched to them by orthology.
Class: Metabolism > Carbohydrate metabolism

## Glycolysis (Embden-Meyerhof pathway), glucose => pyruvate (module M00001, complete in this genome)
1. alpha-D-Glucose => alpha-D-Glucose 6-phosphate. ATP + alpha-D-Glucose <=> ADP + alpha-D-Glucose 6-phosphate (R01786, EC 2.7.1.2). Catalysed by glucokinase: AYJ57_00690.
2. alpha-D-Glucose 6-phosphate <=> D-Fructose 6-phosphate (R13199, EC 5.3.1.9). Catalysed by glucose-6-phosphate isomerase: AYJ57_00555.
3. D-Fructose 6-phosphate => D-Fructose 1,6-bisphosphate. ATP + D-Fructose 6-phosphate <=> ADP + D-Fructose 1,6-bisphosphate (R00756, EC 2.7.1.11). Catalysed by 6-phosphofructokinase 2: AYJ57_08230.
4. D-Fructose 1,6-bisphosphate <=> Glycerone phosphate + D-Glyceraldehyde 3-phosphate (R01068, EC 4.1.2.13). Catalysed by fructose-bisphosphate aldolase, class I: AYJ57_01775; fructose-bisphosphate aldolase, class II: AYJ57_18280.
5. Glycerone phosphate <=> D-Glyceraldehyde 3-phosphate. D-Glyceraldehyde 3-phosphate <=> Glycerone phosphate (R01015, EC 5.3.1.1). Catalysed by triosephosphate isomerase (TIM): AYJ57_02575.
6. D-Glyceraldehyde 3-phosphate <=> 3-Phospho-D-glyceroyl phosphate. D-Glyceraldehyde 3-phosphate + Orthophosphate + NAD+ <=> 3-Phospho-D-glyceroyl phosphate + NADH + H+ (R01061, EC 1.2.1.12). Catalysed by glyceraldehyde 3-phosphate dehydrogenase (phosphorylating): AYJ57_22775, gapA (AYJ57_01435), gapA (AYJ57_18285), gapA (AYJ57_00610).
7. 3-Phospho-D-glyceroyl phosphate <=> 3-Phospho-D-glycerate. ATP + 3-Phospho-D-glycerate <=> ADP + 3-Phospho-D-glyceroyl phosphate (R01512, EC 2.7.2.3). Catalysed by phosphoglycerate kinase: pgk (AYJ57_13685).
8. 3-Phospho-D-glycerate <=> 2-Phospho-D-glycerate. 2-Phospho-D-glycerate <=> 3-Phospho-D-glycerate (R01518, EC 5.4.2.11, 5.4.2.12). Catalysed by 2,3-bisphosphoglycerate-dependent phosphoglycerate mutase: AYJ57_18940; 2,3-bisphosphoglycerate-independent phosphoglycerate mutase: AYJ57_06760.
9. 2-Phospho-D-glycerate <=> Phosphoenolpyruvate. 2-Phospho-D-glycerate <=> Phosphoenolpyruvate + H2O (R00658, EC 4.2.1.11). Catalysed by enolase 1/2/3: eno (AYJ57_00640).
10. Phosphoenolpyruvate => Pyruvate. ATP + Pyruvate <=> ADP + Phosphoenolpyruvate (R00200, EC 2.7.1.40). Catalysed by pyruvate kinase: AYJ57_06600.

## Gluconeogenesis, oxaloacetate => fructose-6P (module M00003, complete in this genome)
1. Oxaloacetate => Phosphoenolpyruvate. ATP + Oxaloacetate <=> ADP + Phosphoenolpyruvate + CO2 (R00341, EC 4.1.1.49). Catalysed by phosphoenolpyruvate carboxykinase (ATP): AYJ57_06485.
2. Phosphoenolpyruvate <=> 2-Phospho-D-glycerate. Reaction R00658 (eno), as in step 9 of module M00001.
3. 2-Phospho-D-glycerate <=> 3-Phospho-D-glycerate. Reaction R01518 (AYJ57_18940, AYJ57_06760), as in step 8 of module M00001.
4. 3-Phospho-D-glycerate <=> 3-Phospho-D-glyceroyl phosphate. Reaction R01512 (pgk), as in step 7 of module M00001.
5. 3-Phospho-D-glyceroyl phosphate <=> D-Glyceraldehyde 3-phosphate. Reaction R01061 (AYJ57_22775, gapA), as in step 6 of module M00001.
6. D-Glyceraldehyde 3-phosphate <=> Glycerone phosphate. Reaction R01015 (AYJ57_02575), as in step 5 of module M00001.
7. Glycerone phosphate + D-Glyceraldehyde 3-phosphate <=> D-Fructose 1,6-bisphosphate. Reaction R01068 (AYJ57_01775, AYJ57_18280), as in step 4 of module M00001.
8. D-Fructose 1,6-bisphosphate => D-Fructose 6-phosphate. D-Fructose 1,6-bisphosphate + H2O <=> D-Fructose 6-phosphate + Orthophosphate (R00762, EC 3.1.3.11). Catalysed by fructose-1,6-bisphosphatase I: AYJ57_18300, AYJ57_23800; fructose-1,6-bisphosphatase II / sedoheptulose-1,7-bisphosphatase: glpX (AYJ57_03600).

## Pyruvate oxidation, pyruvate => acetyl-CoA (module M00307, complete in this genome)
1. Pyruvate + Thiamin diphosphate => 2-(alpha-Hydroxyethyl)thiamine diphosphate. Pyruvate + Thiamin diphosphate <=> 2-(alpha-Hydroxyethyl)thiamine diphosphate + CO2 (R00014, EC 1.2.4.1). Catalysed by pyruvate dehydrogenase E1 component subunit alpha: AYJ57_13675; pyruvate dehydrogenase E1 component subunit beta: AYJ57_13670.
2. 2-(alpha-Hydroxyethyl)thiamine diphosphate + Enzyme N6-(lipoyl)lysine <=> [Dihydrolipoyllysine-residue acetyltransferase] S-acetyldihydrolipoyllysine + Thiamin diphosphate (R03270, EC 1.2.4.1). Catalysed by pyruvate dehydrogenase E1 component subunit alpha: AYJ57_13675; pyruvate dehydrogenase E1 component subunit beta: AYJ57_13670.
3. [Dihydrolipoyllysine-residue acetyltransferase] S-acetyldihydrolipoyllysine <=> Acetyl-CoA + Enzyme N6-(dihydrolipoyl)lysine. Acetyl-CoA + Enzyme N6-(dihydrolipoyl)lysine <=> CoA + [Dihydrolipoyllysine-residue acetyltransferase] S-acetyldihydrolipoyllysine (R02569, EC 2.3.1.12). Catalysed by pyruvate dehydrogenase E2 component (dihydrolipoyllysine-residue acetyltransferase): AYJ57_13665.
- Alternative to steps 1-3: Pyruvate => Acetyl-CoA. Pyruvate + CoA + NAD+ <=> Acetyl-CoA + CO2 + NADH + H+ (R00209, EC 1.2.1.104). Catalysed by pyruvate dehydrogenase E1 component subunit alpha: AYJ57_13675; pyruvate dehydrogenase E1 component subunit beta: AYJ57_13670; dihydrolipoyl dehydrogenase: AYJ57_03000, AYJ57_22990, AYJ57_04615; pyruvate dehydrogenase E2 component (dihydrolipoyllysine-residue acetyltransferase): AYJ57_13665.
4. Enzyme N6-(dihydrolipoyl)lysine <=> Enzyme N6-(lipoyl)lysine. Enzyme N6-(dihydrolipoyl)lysine + NAD+ <=> Enzyme N6-(lipoyl)lysine + NADH + H+ (R07618, EC 1.8.1.4). Catalysed by dihydrolipoyl dehydrogenase: AYJ57_03000, AYJ57_22990, AYJ57_04615.

## Further reactions
- alpha-D-Glucose <=> beta-D-Glucose (R01602, EC 5.1.3.3). Catalysed by aldose 1-epimerase: AYJ57_16175.
- beta-D-Glucose => beta-D-Glucose 6-phosphate. ATP + beta-D-Glucose <=> ADP + beta-D-Glucose 6-phosphate (R01600, EC 2.7.1.2). Catalysed by glucokinase: AYJ57_00690.
- alpha-D-Glucose 6-phosphate <=> beta-D-Glucose 6-phosphate (R02739, EC 5.3.1.9). Catalysed by glucose-6-phosphate isomerase: AYJ57_00555.
- alpha-D-Glucose 6-phosphate <=> beta-D-Fructose 6-phosphate (R02740, EC 5.3.1.9). Catalysed by glucose-6-phosphate isomerase: AYJ57_00555.
- Pyruvate <=> Phosphoenolpyruvate. ATP + Pyruvate + H2O <=> AMP + Phosphoenolpyruvate + Orthophosphate (R00199, EC 2.7.9.2). Catalysed by pyruvate, water dikinase: AYJ57_24150.
- Pyruvate <=> Phosphoenolpyruvate. ATP + Pyruvate + Orthophosphate <=> AMP + Phosphoenolpyruvate + Diphosphate (R00206, EC 2.7.9.1). Catalysed by pyruvate, orthophosphate dikinase: AYJ57_16775.
- Acetate => Acetyl-CoA. ATP + Acetate + CoA <=> AMP + Diphosphate + Acetyl-CoA (R00235, EC 6.2.1.1). Catalysed by acetyl-CoA synthetase: AYJ57_03785, AYJ57_02765, AYJ57_12905.
- Acetaldehyde <=> Acetate. Acetaldehyde + NAD+ + H2O <=> Acetate + NADH + H+ (R00710, EC 1.2.1.3). Catalysed by aldehyde dehydrogenase (NAD+): AYJ57_22440, AYJ57_05440, AYJ57_16490, AYJ57_06430, AYJ57_24865, AYJ57_19270.
- Acetaldehyde <=> Acetate. Acetaldehyde + NADP+ + H2O <=> Acetate + NADPH + H+ (R00711, EC 1.2.1.-). Catalysed by aldehyde dehydrogenase: AYJ57_16830.
- (S)-Lactate <=> Pyruvate. (S)-Lactate + NAD+ <=> Pyruvate + NADH + H+ (R00703, EC 1.1.1.27). Catalysed by L-lactate dehydrogenase: AYJ57_06470.
- Ethanol <=> Acetaldehyde. Ethanol + NAD+ <=> Acetaldehyde + NADH + H+ (R00754, EC 1.1.1.1). Catalysed by S-(hydroxymethyl)glutathione dehydrogenase / alcohol dehydrogenase: AYJ57_09460, AYJ57_23710.
- D-Glucose 1-phosphate <=> alpha-D-Glucose 6-phosphate (R00959, EC 5.4.2.2). Catalysed by phosphoglucomutase: AYJ57_00655.

## Modules complete in this genome
- Glycolysis, core module involving three-carbon compounds (M00002)
- Gluconeogenesis, oxaloacetate => fructose-6P (M00003)
- Glycolysis (Embden-Meyerhof pathway), glucose => pyruvate (M00001)
- Pyruvate oxidation, pyruvate => acetyl-CoA (M00307)
